One subsystem of AGORA2 Bifidobacterium adolescentis ERR2230153, a genome-scale metabolic model of Bifidobacterium adolescentis ERR2230153, version 2.01: 13 reactions and 6 genes.

reaction | equation | compartment | EC | gene rule | PMID
aconitase (half-reaction A, Citrate hydro-lyase) | Citrate <=> cis-Aconitate + H2O | cytosol | 4.2.1.3 | ERR2230153.contigs.RAST.CDS.882 and ERR2230153.contigs.RAST.CDS.882 | -
aconitase (half-reaction B, Isocitrate hydro-lyase) | cis-Aconitate + H2O <=> Isocitrate | cytosol | 4.2.1.3 | ERR2230153.contigs.RAST.CDS.882 and ERR2230153.contigs.RAST.CDS.882 | -
Oxaloacetate synthase, reversible | Citrate + CoA + H+ <=> Acetyl-CoA + H2O + Oxaloacetate | cytosol | 2.3.3.1, 2.3.3.3, 4.1.3.7 | ERR2230153.contigs.RAST.CDS.1222 | -
Malate Dehydrogenase | L-malate + NAD+ <=> H+ + NADH + Oxaloacetate | cytosol | 1.1.1.299, 1.1.1.37 | - | -
phosphoenolpyruvate carboxykinase | ATP + Oxaloacetate => ADP + CO2 + Phosphoenolpyruvate | cytosol | 4.1.1.49 | - | -
succinate dehyrdogenase | FADH2 + Ubiquinone-8 <=> FAD + Ubiquinol-8 | cytosol | 1.3.99.1 | ERR2230153.contigs.RAST.CDS.1367 and ERR2230153.contigs.RAST.CDS.1368 | -
fumarate reductase | Fumarate + Menaquinol 8 => Menaquinone 8 + Succinate | cytosol | 1.3.99.1 | ERR2230153.contigs.RAST.CDS.1368 or (ERR2230153.contigs.RAST.CDS.1368 and ERR2230153.contigs.RAST.CDS.1367) | -
succinate dehydrogenase | FAD + Succinate <=> FADH2 + Fumarate | cytosol | 1.3.5.2 | ERR2230153.contigs.RAST.CDS.1367 and ERR2230153.contigs.RAST.CDS.1368 and unknown gene | -
fumarate reductase | 2-Demethylmenaquinol 8 + Fumarate => 2-Demethylmenaquinone 8 + Succinate | cytosol | 1.3.99.1 | ERR2230153.contigs.RAST.CDS.1368 or (ERR2230153.contigs.RAST.CDS.1367 and ERR2230153.contigs.RAST.CDS.1368) | -
succinate dehydrogenase (irreversible) | Ubiquinone-8 + Succinate => Fumarate + Ubiquinol-8 | cytosol | 1.3.5.2 | ERR2230153.contigs.RAST.CDS.1368 or (ERR2230153.contigs.RAST.CDS.1368 and ERR2230153.contigs.RAST.CDS.1367) | -
fumarate reductase | Fumarate + Ubiquinol-8 => Ubiquinone-8 + Succinate | cytosol | 1.3.99.1 | - | -
succinyl-CoA synthetase (ADP-forming) | ATP + CoA + Succinate <=> ADP + phosphate + Succinyl-CoA | cytosol | 6.2.1.5 | ERR2230153.contigs.RAST.CDS.1622 and ERR2230153.contigs.RAST.CDS.1623 | -
Fumarase | Fumarate + H2O <=> L-malate | cytosol | 4.2.1.2 | - | -

Genes: ERR2230153.contigs.RAST.CDS.882, ERR2230153.contigs.RAST.CDS.1368, ERR2230153.contigs.RAST.CDS.1367, ERR2230153.contigs.RAST.CDS.1222, ERR2230153.contigs.RAST.CDS.1622, ERR2230153.contigs.RAST.CDS.1623

Subsystem: Citric acid cycle